Organism: Candidatus Accumulibacter adjunctus. Proteins placed by automatic annotation (unreviewed entries).

Member: preQ1 synthase (EC 1.7.1.13). Genes: queF (AW08_03647, A0A011M4N2)
  7-aminomethyl-7-carbaguanine + 2 NADP(+) = 7-cyano-7-carbaguanine + 2 NADPH + 3 H(+) [RHEA:13409]
Member: tRNA-guanosine(34) preQ1 transglycosylase (EC 2.4.2.29). Genes: tgt (AW08_01069, A0A011NVV8)
  7-aminomethyl-7-carbaguanine + guanosine(34) in tRNA = 7-aminomethyl-7-carbaguanosine(34) in tRNA + guanine [RHEA:24104]
Member: S-adenosylmethionine:tRNA ribosyltransferase-isomerase (EC 2.4.99.17). Genes: queA (AW08_01941, A0A011NSW4)
  7-aminomethyl-7-carbaguanosine(34) in tRNA + S-adenosyl-L-methionine = epoxyqueuosine(34) in tRNA + adenine + L-methionine + 2 H(+) [RHEA:32155]
Member: epoxyqueuosine reductase (EC 1.17.99.6). Genes: queG (AW08_03619, A0A011MQI9)
  epoxyqueuosine(34) in tRNA + AH2 = queuosine(34) in tRNA + A + H2O [RHEA:32159]

Pathway: tRNA-queuosine biosynthesis (trna modification) in Candidatus Accumulibacter adjunctus.
